Nitrogen metabolism - Xylanimonas allomyrinae
KEGG pathway xyl00910
Organism: Xylanimonas allomyrinae (Prokaryotes > Bacteria > Actinomycetota > Xylanimonas)
Projected from a reference pathway through KEGG orthologs, so not all of it need apply to this organism.
Only part of this genome's gene assignments is listed here.
Class: Metabolism > Energy metabolism

[Reactions]
  Ammonia => L-Glutamine. ATP + L-Glutamate + Ammonia <=> ADP + Orthophosphate + L-Glutamine (R00253, EC 6.3.1.2). Catalysed by glutamine synthetase: ET495_06475.
  L-Glutamate <=> Ammonia. L-Glutamate + NAD+ + H2O <=> 2-Oxoglutarate + Ammonia + NADH + H+ (R00243, EC 1.4.1.3). Catalysed by glutamate dehydrogenase (NAD(P)+): ET495_09395.
  L-Glutamate <=> Ammonia. L-Glutamate + NADP+ + H2O <=> 2-Oxoglutarate + Ammonia + NADPH + H+ (R00248, EC 1.4.1.13, 1.4.1.3, 1.4.1.4). Catalysed by glutamate dehydrogenase (NAD(P)+): ET495_09395; glutamate dehydrogenase (NADP+): ET495_00985; glutamate synthase (NADPH) large chain: gltB (ET495_03690); glutamate synthase (NADPH) small chain: ET495_03695.
  L-Glutamine => L-Glutamate. 2 L-Glutamate + NADP+ <=> L-Glutamine + 2-Oxoglutarate + NADPH + H+ (R00114, EC 1.4.1.13). Catalysed by glutamate synthase (NADPH) large chain: gltB; glutamate synthase (NADPH) small chain: ET495_03695.
  CO2 => HCO3-. HCO3- + H+ <=> CO2 + H2O (R10092, EC 4.2.1.1). Catalysed by carbonic anhydrase: ET495_09450; carbonic anhydrase: ET495_14000.
